Penicillin and cephalosporin biosynthesis - Gemmata sp. SH-PL17
KEGG pathway ges00311
Organism: Gemmata sp. SH-PL17 (Prokaryotes > Bacteria > Planctomycetota > Gemmata)
The steps and any description are KEGG's general ones. This genome's genes are matched to them by orthology.
Class: Metabolism > Biosynthesis of other secondary metabolites

Penicillins (Penams) and cephalosporins (cephems) are beta-lactam antibiotics containing 6-aminopenicillanate (6-APA) and 7-aminocephalosporanate (7-ACA) nuclei, respectively. 6-APA and 7-ACA are key intermediates for a variety of semisynthetic penicillin and cephalosporin derivatives. Penicillins are produced only by fungi, while cephalosporins (including cephamycins) are produced by fungi and bacteria. Both antibiotics are synthesized from L-2-aminoadipate, L-cysteine and L-valine through a common pathway. It starts with the condensation of these three amino acids by the non-ribosomal peptide synthetase to form the tripeptide delta-(L-2-aminoadipyl)-L-cysteinyl-D-valine (ACV). The linear ACV tripeptide is then converted to bicyclic isopenicillin N by isopenicillin N synthase, in which the beta-lactam ring is formed. Isopenicillin N is the branch point of penicillin and cephalosporin pathways.

## Reactions
  Isopenicillin N <=> Penicillin N (R04147, EC 5.1.1.17). Catalysed by isopenicillin-N epimerase: cefD (VT84_18005).
  Penicillin => 6-Aminopenicillanate. Penicillin + H2O <=> Carboxylate + 6-Aminopenicillanate (R02170, EC 3.5.1.11). Catalysed by penicillin G amidase: acyII_1 (VT84_04765), acyII_2 (VT84_04770).
  Penicillin => Penicilloic acid. Penicillin + H2O <=> Penicilloic acid (R06363, EC 3.5.2.6). Catalysed by beta-lactamase class A: per1 (VT84_19440).

## Other genes on the map
  VT84_20870: Acyl-coenzyme A:6-aminopenicillanic acid acyl-transferase [K19200]
